Lipoprotein biosynthesis (signal peptide cleavage) in Candidatus Endolissoclinum faulkneri L2

Class: Protein modification. Proteins placed by automatic annotation (unreviewed entries).

Other members. Genes: lspA (A1OE_1507, K7ZDN1)
